A KEGG organism pathway
Organism: Rhodomicrobium lacus (Prokaryotes > Bacteria > Alphaproteobacteria > Rhodomicrobium)
Derived from the reference map by orthology, which does not show that the pathway is active here.
Only part of this genome's gene assignments is listed here.

Reaction sequence 1 (genes listed for only part of it)
1) Sulfur-carrier protein => Adenylyl-[sulfur-carrier protein]. Reaction R07459.
2) Adenylyl-[sulfur-carrier protein] => Thiocarboxy-[sulfur-carrier protein]. Reaction R07461.
3) New starting compound: L-Tyrosine => Iminoglycine. L-Tyrosine + S-Adenosyl-L-methionine + Reduced acceptor <=> Iminoglycine + 4-Cresol + 5'-Deoxyadenosine + L-Methionine + Acceptor (R10246, EC 4.1.99.19). Catalysed by 2-iminoacetate synthase: hydG (QMO75_14165).
4) 1-Deoxy-D-xylulose 5-phosphate + Iminoglycine + Thiocarboxy-[sulfur-carrier protein] => 2-[(2R,5Z)-2-Carboxy-4-methylthiazol-5(2H)-ylidene]ethyl phosphate. 1-Deoxy-D-xylulose 5-phosphate + Iminoglycine + Thiocarboxy-[sulfur-carrier protein] <=> 2-[(2R,5Z)-2-Carboxy-4-methylthiazol-5(2H)-ylidene]ethyl phosphate + Sulfur-carrier protein + 2 H2O (R10247, EC 2.8.1.10). Catalysed by thiazole synthase: QMO75_03970.
5) 2-[(2R,5Z)-2-Carboxy-4-methylthiazol-5(2H)-ylidene]ethyl phosphate => 2-(2-Carboxy-4-methylthiazol-5-yl)ethyl phosphate. Reaction R09977.
6) New starting compound: Aminoimidazole ribotide => 4-Amino-2-methyl-5-(phosphooxymethyl)pyrimidine. Aminoimidazole ribotide + S-Adenosyl-L-methionine <=> 4-Amino-2-methyl-5-(phosphooxymethyl)pyrimidine + 5'-Deoxyadenosine + L-Methionine + Formate + CO (R03472, EC 4.1.99.17). Catalysed by phosphomethylpyrimidine synthase: thiC (QMO75_10380).
7) 4-Amino-2-methyl-5-(phosphooxymethyl)pyrimidine => 4-Amino-5-hydroxymethyl-2-methylpyrimidine diphosphate. ATP + 4-Amino-2-methyl-5-(phosphooxymethyl)pyrimidine <=> ADP + 4-Amino-5-hydroxymethyl-2-methylpyrimidine diphosphate (R04509, EC 2.7.4.7). Catalysed by hydroxymethylpyrimidine/phosphomethylpyrimidine kinase: thiD (QMO75_14670).
8) 4-Amino-5-hydroxymethyl-2-methylpyrimidine diphosphate + 2-(2-Carboxy-4-methylthiazol-5-yl)ethyl phosphate => Thiamin monophosphate. 4-Amino-5-hydroxymethyl-2-methylpyrimidine diphosphate + 2-(2-Carboxy-4-methylthiazol-5-yl)ethyl phosphate <=> Thiamin monophosphate + Diphosphate + CO2 (R10712, EC 2.5.1.3). Catalysed by thiamine-phosphate pyrophosphorylase: QMO75_03975, QMO75_05870.
9) Thiamin monophosphate => Thiamin diphosphate. ATP + Thiamin monophosphate <=> ADP + Thiamin diphosphate (R00617, EC 2.7.4.16). Catalysed by thiamine-monophosphate kinase: thiL (QMO75_04910).

Reaction sequence 2 (genes listed for only part of it)
1) 5-(2-Hydroxyethyl)-4-methylthiazole => 4-Methyl-5-(2-phosphooxyethyl)thiazole. Reaction R04448.
2) New starting compound: 4-Amino-5-hydroxymethyl-2-methylpyrimidine => 4-Amino-2-methyl-5-(phosphooxymethyl)pyrimidine. ATP + 4-Amino-5-hydroxymethyl-2-methylpyrimidine <=> ADP + 4-Amino-2-methyl-5-(phosphooxymethyl)pyrimidine (R03471, EC 2.7.1.49). Catalysed by hydroxymethylpyrimidine/phosphomethylpyrimidine kinase: thiD.
3) 4-Amino-2-methyl-5-(phosphooxymethyl)pyrimidine => 4-Amino-5-hydroxymethyl-2-methylpyrimidine diphosphate. Reaction R04509 (thiD), as in step 7 of reaction sequence 1.
4) 4-Amino-5-hydroxymethyl-2-methylpyrimidine diphosphate + 4-Methyl-5-(2-phosphooxyethyl)thiazole => Thiamin monophosphate. 4-Amino-5-hydroxymethyl-2-methylpyrimidine diphosphate + 4-Methyl-5-(2-phosphooxyethyl)thiazole <=> Diphosphate + Thiamin monophosphate (R03223, EC 2.5.1.3). Catalysed by thiamine-phosphate pyrophosphorylase: QMO75_03975, QMO75_05870.

Further reactions
- Glycine => Iminoglycine. Glycine + Oxygen <=> Iminoglycine + Hydrogen peroxide (R07463, EC 1.4.3.19). Catalysed by glycine oxidase: QMO75_03960.
- Thiamin monophosphate => Thiamine. Thiamin monophosphate + H2O <=> Thiamine + Orthophosphate (R02135, EC 3.1.3.1). Catalysed by alkaline phosphatase: QMO75_07280.
- Thiamin diphosphate => Thiamin triphosphate. Thiamin diphosphate + ADP <=> Thiamin triphosphate + AMP (R11319, EC 2.7.4.3). Catalysed by adenylate kinase: QMO75_10980.
- D-Glyceraldehyde 3-phosphate + Pyruvate => 1-Deoxy-D-xylulose 5-phosphate. Pyruvate + D-Glyceraldehyde 3-phosphate <=> 1-Deoxy-D-xylulose 5-phosphate + CO2 (R05636, EC 2.2.1.7). Catalysed by 1-deoxy-D-xylulose-5-phosphate synthase: dxs (QMO75_14395).
- [Enzyme]-cysteine + L-Cysteine => [Enzyme]-S-sulfanylcysteine. [Enzyme]-cysteine + L-Cysteine <=> [Enzyme]-S-sulfanylcysteine + L-Alanine (R07460, EC 2.8.1.7). Catalysed by cysteine desulfurase: QMO75_12000, nifS (QMO75_14885).

This pathway is Thiamine metabolism - Rhodomicrobium lacus.
KEGG pathway rlac00730
Class: Metabolism > Metabolism of cofactors and vitamins
